Selenocompound metabolism - Desulfurispirillum indicum
KEGG pathway din00450
Organism: Desulfurispirillum indicum (Prokaryotes > Bacteria > Chrysiogenota > Desulfurispirillum)
Derived from the reference map by orthology, which does not show that the pathway is active here.
Only part of this genome's gene assignments is listed here.
Class: Metabolism > Metabolism of other amino acids

[Reactions]
  Hydrogen selenide => Selenophosphoric acid. ATP + Hydrogen selenide + H2O <=> AMP + Selenophosphoric acid + Orthophosphate (R03595, EC 2.7.9.3). Catalysed by selenide, water dikinase: Selin_0996.
  Selenate => Adenylyl selenate. ATP + Selenate <=> Diphosphate + Adenylyl selenate (R04929, EC 2.7.7.4). Catalysed by sulfate adenylyltransferase subunit 1: Selin_0958; sulfate adenylyltransferase subunit 2: Selin_0957.
  L-Selenomethionine => Selenomethionyl-tRNA(Met). ATP + L-Selenomethionine + tRNA(Met) <=> AMP + Diphosphate + Selenomethionyl-tRNA(Met) (R04773, EC 6.1.1.10). Catalysed by methionyl-tRNA synthetase: Selin_0559.
